Pathway: Vitamin digestion and absorption - Glycine max (soybean)
KEGG pathway gmx04977
Organism: Glycine max (soybean) (Eukaryotes > Plants > Eudicots > Pea family)
Genes are placed on KEGG's reference pathway by orthology. The organism may not use every step.
Class: Organismal Systems > Digestive system

Vitamins are a diverse and chemically unrelated group of organic substances that share a common feature of being essential for normal health and well-being. They catalyze numerous biochemical reactions. Because humans and other mammals cannot synthesize these compounds (except for some synthesis of niacin), they must obtain them from exogenous sources via intestinal absorption. Vitamins are classified based on their solubility in water or fat. Most of the water-soluble vitamins are transported across the small intestinal membrane by carrier-mediated mechanisms, but vitamin B12, cobalamin, is transported by a receptor-mediated mechanism. Intestinal absorption of fat-soluble vitamins requires all of the processes needed for fat absorption. After digestion, these vitamins and the products of pancreatic hydrolysis of triglycerides (TG) are emulsified by bile salts to form mixed micelles which are taken up by intestinal enterocytes and incorporated into chylomicrons (CM). CM are then secreted into the lymphatic system, and finally moves into the plasma.

[Genes]
100816750: LIMR family protein At5g01460 [K14617]
